# Nucleotide metabolism > purines > ribonucleotide (RN) anabolism > aminoimidazole RN carboxylase

Organism: Triticum aestivum
Source: MapMan bin assignment (PLAZA 5.0)

Genes assigned to this bin (3):
- LOC123077712 (phosphoribosylaminoimidazole carboxylase, chloroplastic)
- LOC123060587 (phosphoribosylaminoimidazole carboxylase, chloroplastic)
- LOC123069188 (phosphoribosylaminoimidazole carboxylase, chloroplastic)

Identifier: 6.1.1.6
Parent bin: Nucleotide metabolism > purines > ribonucleotide (RN) anabolism
